Organism: Gavia stellata. Proteins placed by automatic annotation (unreviewed entries).

Member: alpha-1,3-mannosyl-glycoprotein 2-beta-N-acetylglucosaminyltransferase (EC 2.4.1.101). Genes: N328_06383 (A0A093FHD0)
  N(4)-(alpha-D-Man-(1->3)-[alpha-D-Man-(1->3)-[alpha-D-Man-(1->6)]-alpha-D-Man-(1->6)]-beta-D-Man-(1->4)-beta-D-GlcNAc-(1->4)-beta-D-GlcNAc)-L-asparaginyl-[protein] (N-glucan mannose isomer 5A1,2) + UDP-N-acetyl-alpha-D-glucosamine = N(4)-{beta-D-GlcNAc-(1->2)-alpha-D-Man-(1->3)-[alpha-D-Man-(1->3)-[alpha-D-Man-(1->6)]-alpha-D-Man-(1->6)]-beta-D-Man-(1->4)-beta-D-GlcNAc-(1->4)-beta-D-GlcNAc}-L-asparaginyl-[protein] + UDP + H(+) [RHEA:11456]
Member: dolichyldiphosphatase (EC 3.6.1.43). Genes: N328_02966 (A0A093F8T0)
  a di-trans,poly-cis-dolichyl diphosphate + H2O = a di-trans,poly-cis-dolichyl phosphate + phosphate + H(+) [RHEA:14385]
Member: N-acetylgalactosaminide beta-1,3-galactosyltransferase (EC 2.4.1.122). Genes: N328_07700 (A0A093FRI0)
  an N-acetyl-alpha-D-galactosaminyl derivative + UDP-alpha-D-galactose = a beta-D-galactosyl-(1->3)-N-acetyl-alpha-D-galactosaminyl derivative + UDP + H(+) [RHEA:15621]
Member: alpha-1,6-mannosyl-glycoprotein 6-beta-N-acetylglucosaminyltransferase (EC 2.4.1.155). Genes: N328_12288 (A0A093H246)
  N(4)-{beta-D-GlcNAc-(1->2)-[beta-D-GlcNAc-(1->4)]-alpha-D-Man-(1->3)-[beta-D-GlcNAc-(1->2)-alpha-D-Man-(1->6)]-beta-D-Man-(1->4)-beta-D-GlcNAc-(1->4)-beta-D-GlcNAc}-L-asparaginyl-[protein] + UDP-N-acetyl-alpha-D-glucosamine = N(4)-{beta-D-GlcNAc-(1->2)-[beta-D-GlcNAc-(1->4)]-alpha-D-Man-(1->3)-[beta-D-GlcNAc-(1->2)-[beta-D-GlcNAc-(1->6)]-alpha-D-Man-(1->6)]-beta-D-Man-(1->4)-beta-D-GlcNAc-(1->4)-beta-D-GlcNAc}-L-asparaginyl-[protein] + UDP + H(+) [RHEA:16921]
Member: dolichyl-phosphate-mannose--protein mannosyltransferase (EC 2.4.1.109). Genes: N328_10322 (A0A093FG58)
  a di-trans,poly-cis-dolichyl beta-D-mannosyl phosphate + L-seryl-[protein] = 3-O-(alpha-D-mannosyl)-L-seryl-[protein] + a di-trans,poly-cis-dolichyl phosphate + H(+) [RHEA:17377]
  a di-trans,poly-cis-dolichyl beta-D-mannosyl phosphate + L-threonyl-[protein] = 3-O-(alpha-D-mannosyl)-L-threonyl-[protein] + a di-trans,poly-cis-dolichyl phosphate + H(+) [RHEA:53396]
Member: N-acetyllactosamine synthase (EC 2.4.1.90). Genes: N328_09285 (A0A093FB91), N328_12517 (A0A093FI29)
  N-acetyl-D-glucosamine + UDP-alpha-D-galactose = beta-D-galactosyl-(1->4)-N-acetyl-D-glucosamine + UDP + H(+) [RHEA:17745]
Member: dolichyl-phosphate beta-D-mannosyltransferase (EC 2.4.1.83). Genes: N328_05592 (A0A093EVZ4)
  a di-trans,poly-cis-dolichyl phosphate + GDP-alpha-D-mannose = a di-trans,poly-cis-dolichyl beta-D-mannosyl phosphate + GDP [RHEA:21184]
Member: dolichyl-diphosphooligosaccharide--protein glycotransferase (EC 2.4.99.18). Genes: N328_05579 (A0A093FCG4), N328_08314 (A0A093H154)
  a di-trans,poly-cis-dolichyl diphosphooligosaccharide + L-asparaginyl-[protein] = N(4)-(oligosaccharide-(1->4)-N-acetyl-beta-D-glucosaminyl-(1->4)-N-acetyl-beta-D-glucosaminyl)-L-asparaginyl-[protein] + a di-trans,poly-cis-dolichyl diphosphate + H(+) [RHEA:22980]
Member: galactosylgalactosylxylosylprotein 3-beta-glucuronosyltransferase (EC 2.4.1.135). Genes: N328_04541 (A0A093FN06), N328_10590 (A0A093FR62), N328_12385 (A0A093FRX1)
  3-O-(beta-D-galactosyl-(1->3)-beta-D-galactosyl-(1->4)-beta-D-xylosyl)-L-seryl-[protein] + UDP-alpha-D-glucuronate = 3-O-(beta-D-GlcA-(1->3)-beta-D-Gal-(1->3)-beta-D-Gal-(1->4)-beta-D-Xyl)-L-seryl-[protein] + UDP + H(+) [RHEA:24168]
Member: GDP-Man:Man2GlcNAc2-PP-dolichol alpha-1,6-mannosyltransferase (EC 2.4.1.257); GDP-Man:Man1GlcNAc2-PP-dolichol alpha-1,3-mannosyltransferase (EC 2.4.1.132). Genes: N328_03450 (A0A093F411)
  an alpha-D-Man-(1->3)-beta-D-Man-(1->4)-beta-D-GlcNAc-(1->4)-alpha-D-GlcNAc-diphospho-di-trans,poly-cis-dolichol + GDP-alpha-D-mannose = an alpha-D-Man-(1->3)-[alpha-D-Man-(1->6)]-beta-D-Man-(1->4)-beta-D-GlcNAc-(1->4)-alpha-D-GlcNAc-diphospho-di-trans,poly-cis-dolichol + GDP + H(+) [RHEA:29519]
  a beta-D-Man-(1->4)-beta-D-GlcNAc-(1->4)-alpha-D-GlcNAc-diphospho-di-trans,poly-cis-dolichol + GDP-alpha-D-mannose = an alpha-D-Man-(1->3)-beta-D-Man-(1->4)-beta-D-GlcNAc-(1->4)-alpha-D-GlcNAc-diphospho-di-trans,poly-cis-dolichol + GDP + H(+) [RHEA:29515]
Member: dolichyl-P-Man:Man5GlcNAc2-PP-dolichol alpha-1,3-mannosyltransferase (EC 2.4.1.258). Genes: N328_09612 (A0A093HZN8)
  an alpha-D-Man-(1->2)-alpha-D-Man-(1->2)-alpha-D-Man-(1->3)-[alpha-D-Man-(1->6)]-beta-D-Man-(1->4)-beta-D-GlcNAc-(1->4)-alpha-D-GlcNAc-diphospho-di-trans,poly-cis-dolichol + a di-trans,poly-cis-dolichyl beta-D-mannosyl phosphate = an alpha-D-Man-(1->2)-alpha-D-Man-(1->2)-alpha-D-Man-(1->3)-[alpha-D-Man-(1->3)-alpha-D-Man-(1->6)]-beta-D-Man-(1->4)-beta-D-GlcNAc-(1->4)-alpha-D-GlcNAc-diphospho-di-trans,poly-cis-dolichol + a di-trans,poly-cis-dolichyl phosphate + H(+) [RHEA:29527]
Member: dolichyl-P-Man:Man7GlcNAc2-PP-dolichol alpha-1,6-mannosyltransferase (EC 2.4.1.260). Genes: N328_03356 (A0A093F2C8)
  an alpha-D-Man-(1->2)-alpha-D-Man-(1->2)-alpha-D-Man-(1->3)-[alpha-D-Man-(1->2)-alpha-D-Man-(1->3)-alpha-D-Man-(1->6)]-beta-D-Man-(1->4)-beta-D-GlcNAc-(1->4)-alpha-D-GlcNAc-diphospho-di-trans,poly-cis-dolichol + a di-trans,poly-cis-dolichyl beta-D-mannosyl phosphate = an alpha-D-Man-(1->2)-alpha-D-Man-(1->2)-alpha-D-Man-(1->3)-[alpha-D-Man-(1->2)-alpha-D-Man-(1->3)-[alpha-D-Man-(1->6)]-alpha-D-Man-(1->6)]-beta-D-Man-(1->4)-beta-D-GlcNAc-(1->4)-alpha-D-GlcNAc-diphospho-di-trans,poly-cis-dolichol + a di-trans,poly-cis-dolichyl phosphate + H(+) [RHEA:29535]
Member: dolichyl-P-Glc:Man9GlcNAc2-PP-dolichol alpha-1,3-glucosyltransferase (EC 2.4.1.267). Genes: N328_06758 (A0A093FBK4)
  an alpha-D-Man-(1->2)-alpha-D-Man-(1->2)-alpha-D-Man-(1->3)-[alpha-D-Man-(1->2)-alpha-D-Man-(1->3)-[alpha-D-Man-(1->2)-alpha-D-Man-(1->6)]-alpha-D-Man-(1->6)]-beta-D-Man-(1->4)-beta-D-GlcNAc-(1->4)-alpha-D-GlcNAc-diphospho-di-trans,poly-cis-dolichol + a di-trans,poly-cis-dolichyl beta-D-glucosyl phosphate = an alpha-D-Glc-(1->3)-alpha-D-Man-(1->2)-alpha-D-Man-(1->2)-alpha-D-Man-(1->3)-[alpha-D-Man-(1->2)-alpha-D-Man-(1->3)-[alpha-D-Man-(1->2)-alpha-D-Man-(1->6)]-alpha-D-Man-(1->6)]-beta-D-Man-(1->4)-beta-D-GlcNAc-(1->4)-alpha-D-GlcNAc-diphospho-di-trans,poly-cis-dolichol + a di-trans,poly-cis-dolichyl phosphate + H(+) [RHEA:30635]
Member: glucosylceramide beta-1,4-galactosyltransferase (EC 2.4.1.274). Genes: N328_02978 (A0A093EQI9)
  a beta-D-glucosyl-(1<->1')-N-acylsphing-4-enine + UDP-alpha-D-galactose = a beta-D-Gal-(1->4)-beta-D-Glc-(1<->1)-Cer(d18:1(4E)) + UDP + H(+) [RHEA:31495]
Member: polypeptide N-acetylgalactosaminyltransferase (EC 2.4.1.41). Genes: N328_10259 (A0A093F123), N328_11089 (A0A093FQU8), N328_06042 (A0A093H559), N328_07481 (A0A093HX47)
  L-threonyl-[protein] + UDP-N-acetyl-alpha-D-galactosamine = a 3-O-[N-acetyl-alpha-D-galactosaminyl]-L-threonyl-[protein] + UDP + H(+) [RHEA:52424]
  L-seryl-[protein] + UDP-N-acetyl-alpha-D-galactosamine = a 3-O-[N-acetyl-alpha-D-galactosaminyl]-L-seryl-[protein] + UDP + H(+) [RHEA:23956]
Member: ditrans,polycis-polyprenyl diphosphate synthase [(2E,6E)-farnesyl diphosphate specific] (EC 2.5.1.87). Genes: N328_06140 (A0A093FDC2)
  n isopentenyl diphosphate + (2E,6E)-farnesyl diphosphate = a di-trans,poly-cis-polyprenyl diphosphate + n diphosphate [RHEA:53008]
Member. Genes: N328_04447 (A0A093EVT7)
  3-O-(alpha-D-mannosyl)-L-threonyl-[protein] + UDP-N-acetyl-alpha-D-glucosamine = 3-O-(N-acetyl-beta-D-glucosaminyl-(1->2)-alpha-D-mannosyl)-L-threonyl-[protein] + UDP + H(+) [RHEA:54128]
Member. Genes: N328_06307 (A0A093F8C2)
  N(4)-(alpha-D-Man-(1->2)-alpha-D-Man-(1->2)-alpha-D-Man-(1->3)-[alpha-D-Man-(1->2)-alpha-D-Man-(1->3)-[alpha-D-Man-(1->2)-alpha-D-Man-(1->6)]-alpha-D-Man-(1->6)]-beta-D-Man-(1->4)-beta-D-GlcNAc-(1->4)-beta-D-GlcNAc)-L-asparaginyl-[protein] (N-glucan mannose isomer 9A1,2,3B1,2,3) + UDP-alpha-D-glucose = N(4)-(alpha-D-Glc-(1->3)-alpha-D-Man-(1->2)-alpha-D-Man-(1->2)-alpha-D-Man-(1->3)-[alpha-D-Man-(1->2)-alpha-D-Man-(1->3)-[alpha-D-Man-(1->2)-alpha-D-Man-(1->6)]-alpha-D-Man-(1->6)]-beta-D-Man-(1->4)-beta-D-GlcNAc-(1->4)-beta-D-GlcNAc)-L-asparaginyl-[protein] + UDP + H(+) [RHEA:61304]
Member: peptide-O-fucosyltransferase (EC 2.4.1.221). Genes: N328_05106 (A0A093FZA9)
  L-seryl-[protein] + GDP-beta-L-fucose = 3-O-(alpha-L-fucosyl)-L-seryl-[protein] + GDP + H(+) [RHEA:63644]
  L-threonyl-[protein] + GDP-beta-L-fucose = 3-O-(alpha-L-fucosyl)-L-threonyl-[protein] + GDP + H(+) [RHEA:70491]
Member: peptide-O-fucosyltransferase (EC 2.4.1.221). Genes: N328_04900 (A0A093F4D4)
  L-threonyl-[protein] + GDP-beta-L-fucose = 3-O-(alpha-L-fucosyl)-L-threonyl-[protein] + GDP + H(+) [RHEA:70491]
  L-seryl-[protein] + GDP-beta-L-fucose = 3-O-(alpha-L-fucosyl)-L-seryl-[protein] + GDP + H(+) [RHEA:63644]
Other members. Genes: N328_08612 (A0A093F0F7), N328_10884 (A0A093F130), N328_10051 (A0A093F734), N328_02625 (A0A093FD86), N328_09560 (A0A093FTD7), N328_11893 (A0A093FTI5), N328_11687 (A0A093GVM1), N328_13045 (A0A093HFM0)

Pathway: protein glycosylation (protein modification) in Gavia stellata.
